# RNA biosynthesis > transcriptional regulation > Homeobox  transcription factor superfamily > transcription factor (KNOX)

Organism: Oropetium thomaeum
Source: MapMan bin assignment (PLAZA 5.0)

Genes assigned to this bin (10):
Ot_Chr1_g18406, Ot_Chr2_g15765, Ot_Chr3_g22902, Ot_Chr4_g07424, Ot_Chr4_g07708, Ot_Chr4_g08220, Ot_Chr4_g22565, Ot_Chr5_g15425, Ot_Chr7_g22486, Ot_Chr9_g25512

Identifier: 15.5.3.4
Parent bin: RNA biosynthesis > transcriptional regulation > Homeobox  transcription factor superfamily
